Organism: Rattus norvegicus (translated from human by orthology)

Regulation collected from pathway and interaction resources:
Signalling regulators without a cited paper, each inhibits [this gene product]: Herc2 [Wang]
Hltf induces transcription of [this gene product] [TRRUST; PMID 22234890]
Lef1 induces transcription of [this gene product] [SIGNOR, TRRUST, DoRothEA confidence D; PMID 22234890]
Mitf induces transcription of [this gene product] [ExTRI, PAZAR, SIGNOR, TRRUST, DoRothEA confidence A; PMID 22234890]
Myc (Myc proto-oncogene protein) induces transcription of [this gene product] [DoRothEA-A, ENCODE-proximal, HTRI, HTRIdb, RegNetwork, TRED, DoRothEA confidence A; PMID 12695333]
Tbx2 represses transcription of [this gene product] [GOA; PMID 26971330]

Target: Oca2
Identifier: Q4LEV3